Organism: Miscanthus sinensis
Source: MapMan bin assignment (PLAZA 5.0)

Genes assigned to this bin (4):
Misin01G227100, Misin01G240200, Misin07G100800, Misin08G105300

MapMan bin: Cytoskeleton organisation > actin and tubulin folding > Prefoldin co-chaperone complex > component PFD6
Identifier: 20.3.2.6
Parent bin: Cytoskeleton organisation > actin and tubulin folding > Prefoldin co-chaperone complex
